UMP biosynthesis via de novo pathway in Agromyces tardus

Class: Pyrimidine metabolism. Proteins placed by automatic annotation (unreviewed entries).

Sub-pathway: (S)-dihydroorotate from bicarbonate
Step 1 of 3: carbamoyl-phosphate synthase (glutamine-hydrolyzing) (EC 6.3.5.5); glutaminase (EC 3.5.1.2). Genes: carA (EDM22_16950, A0A3M8A2C1)
  hydrogencarbonate + L-glutamine + 2 ATP + H2O = carbamoyl phosphate + L-glutamate + 2 ADP + phosphate + 2 H(+) [RHEA:18633]
  L-glutamine + H2O = L-glutamate + NH4(+) [RHEA:15889]
Step 1 of 3: carbamoyl-phosphate synthase (glutamine-hydrolyzing) (EC 6.3.5.5); carbamoyl-phosphate synthase (ammonia) (EC 6.3.4.16). Genes: carB (EDM22_16945, A0A3M8A1I7)
  hydrogencarbonate + L-glutamine + 2 ATP + H2O = carbamoyl phosphate + L-glutamate + 2 ADP + phosphate + 2 H(+) [RHEA:18633]
  hydrogencarbonate + NH4(+) + 2 ATP = carbamoyl phosphate + 2 ADP + phosphate + 2 H(+) [RHEA:18029]
Step 2 of 3: aspartate carbamoyltransferase (EC 2.1.3.2). Genes: pyrB (EDM22_16965, A0A3M8A1Z7)
  carbamoyl phosphate + L-aspartate = N-carbamoyl-L-aspartate + phosphate + H(+) [RHEA:20013]
Step 3 of 3: dihydroorotase (EC 3.5.2.3). Genes: pyrC (EDM22_16960, A0A3M8A2B4)
  (S)-dihydroorotate + H2O = N-carbamoyl-L-aspartate + H(+) [RHEA:24296]

Sub-pathway: orotate from (S)-dihydroorotate (quinone route)
Step 1 of 1: dihydroorotate dehydrogenase (quinone) (EC 1.3.5.2). Genes: pyrD (EDM22_06140, A0A3M8AI40)
  (S)-dihydroorotate + a quinone = orotate + a quinol [RHEA:30187]

Sub-pathway: UMP from orotate
Step 1 of 2: orotate phosphoribosyltransferase (EC 2.4.2.10). Genes: pyrE (EDM22_04765, A0A3M8AJN4)
  orotidine 5'-phosphate + diphosphate = orotate + 5-phospho-alpha-D-ribose 1-diphosphate [RHEA:10380]
Step 2 of 2: orotidine-5'-phosphate decarboxylase (EC 4.1.1.23). Genes: pyrF (EDM22_16940, A0A3M8A1J4)
  orotidine 5'-phosphate + H(+) = UMP + CO2 [RHEA:11596]
